Pathway: Tyrosine metabolism - Dechloromonas denitrificans
KEGG pathway dden00350
Organism: Dechloromonas denitrificans (Prokaryotes > Bacteria > Betaproteobacteria > Dechloromonas)
The steps and any description are KEGG's general ones. This genome's genes are matched to them by orthology.
Class: Metabolism > Amino acid metabolism

## Tyrosine degradation, tyrosine => homogentisate (module M00044, partly present)
1) L-Tyrosine <=> 3-(4-Hydroxyphenyl)pyruvate. L-Tyrosine + 2-Oxoglutarate <=> 3-(4-Hydroxyphenyl)pyruvate + L-Glutamate (R00734, EC 2.6.1.57, 2.6.1.9). Catalysed by histidinol-phosphate aminotransferase: KI615_04485, KI615_14955; aromatic-amino-acid transaminase: KI615_11870.
2) 3-(4-Hydroxyphenyl)pyruvate => Homogentisate. Reaction R02521. No gene is listed for this step.
3) Homogentisate => 4-Maleylacetoacetate. Reaction R02519. No gene is listed for this step.
4) 4-Maleylacetoacetate <=> 4-Fumarylacetoacetate (R03181, EC 5.2.1.2). Catalysed by maleylacetoacetate isomerase: maiA (KI615_01065).
5) 4-Fumarylacetoacetate => Acetoacetate + Fumarate. Acetoacetate + Fumarate <=> 4-Fumarylacetoacetate + H2O (R01364, EC 3.7.1.2). Catalysed by fumarylacetoacetate (FAA) hydrolase: KI615_01055.

## Further reactions
3,4-Dihydroxyphenylacetaldehyde => 3,4-Dihydroxyphenylacetate. 3,4-Dihydroxyphenylacetaldehyde + NAD+ + H2O <=> 3,4-Dihydroxyphenylacetate + NADH + H+ (R03300, EC 1.2.1.39). Catalysed by phenylacetaldehyde dehydrogenase: KI615_16505.
4-Hydroxyphenylacetaldehyde <=> 4-Hydroxyphenylacetate. 4-Hydroxyphenylacetaldehyde + NAD+ + H2O <=> 4-Hydroxyphenylacetate + NADH + H+ (R02695, EC 1.2.1.39). Catalysed by phenylacetaldehyde dehydrogenase: KI615_16505.
3-Fumarylpyruvate => Pyruvate + Fumarate. 3-Fumarylpyruvate + H2O <=> Fumarate + Pyruvate (R01085, EC 3.7.1.20). Catalysed by fumarylpyruvate hydrolase: KI615_04560.
2,4-Dihydroxyhept-2-enedioate => Succinate semialdehyde. Succinate semialdehyde + Pyruvate <=> 2,4-Dihydroxyhept-2-enedioate (R01647, EC 4.1.2.52). Catalysed by 4-hydroxy-2-oxoheptanedioate aldolase: KI615_17045.
Succinate semialdehyde => Succinate. Succinate semialdehyde + NAD+ + H2O <=> Succinate + NADH + H+ (R00713, EC 1.2.1.16). Catalysed by succinate-semialdehyde dehydrogenase / glutarate-semialdehyde dehydrogenase: KI615_02580, KI615_10790.
Succinate semialdehyde => Succinate. Succinate semialdehyde + NADP+ + H2O <=> Succinate + NADPH + H+ (R00714, EC 1.2.1.16, 1.2.1.79). Catalysed by succinate-semialdehyde dehydrogenase / glutarate-semialdehyde dehydrogenase: KI615_02580, KI615_10790.
3,4-Dihydroxyphenylethyleneglycol <=> 3,4-Dihydroxymandelaldehyde. 3,4-Dihydroxyphenylethyleneglycol + NAD+ <=> 3,4-Dihydroxymandelaldehyde + NADH + H+ (R04880, EC 1.1.1.1). Catalysed by S-(hydroxymethyl)glutathione dehydrogenase / alcohol dehydrogenase: KI615_10010; alcohol dehydrogenase, propanol-preferring: KI615_08765, adhP (KI615_18815).
